Organism: Hordeum vulgare
Source: MapMan bin assignment (PLAZA 5.0)

Shared ATPase component (2):
Horvu_MOREX_3H01G075100, Horvu_MOREX_1H01G139600

Complex (4):
Horvu_MOREX_5H01G224700, Horvu_MOREX_5H01G495500, Horvu_MOREX_4H01G169300, Horvu_MOREX_2H01G148400

Complex (4):
Horvu_MOREX_1H01G562400, Horvu_MOREX_3H01G363600, Horvu_MOREX_5H01G361400, Horvu_MOREX_7H01G325000

Complex (6):
Horvu_MOREX_2H01G331400, Horvu_MOREX_2H01G459100, Horvu_MOREX_3H01G086400, Horvu_MOREX_3H01G137400, Horvu_MOREX_5H01G636600, Horvu_MOREX_7H01G228300

MapMan bin: Chromatin organisation > nucleosome remodeling > ISWI chromatin remodeling complexes
Identifier: 12.4.2
Parent bin: Chromatin organisation > nucleosome remodeling
Child terms with annotated genes: Chromatin organisation > nucleosome remodeling > ISWI chromatin remodeling complexes > shared ATPase component (CHR11/CHR17) (2); Chromatin organisation > nucleosome remodeling > ISWI chromatin remodeling complexes > ISWI-CDM complex (4); Chromatin organisation > nucleosome remodeling > ISWI chromatin remodeling complexes > ISWI-CRA complex (4); Chromatin organisation > nucleosome remodeling > ISWI chromatin remodeling complexes > ISWI-CDD complex (6)
